UMP biosynthesis via salvage pathway in Balneicella halophila

Class: Pyrimidine metabolism. Proteins placed by automatic annotation (unreviewed entries).

Sub-pathway: UMP from uridine
Step 1 of 1: uridine/cytidine kinase (EC 2.7.1.48). Genes: C7377_0552 (A0A7L4UR42)
  uridine + ATP = UMP + ADP + H(+) [RHEA:16825]
  cytidine + ATP = CMP + ADP + H(+) [RHEA:24674]
